Organism: Roseateles asaccharophilus. Proteins placed by automatic annotation (unreviewed entries).

Sub-pathway: dimethylallyl diphosphate from (2E)-4-hydroxy-3-methylbutenyl diphosphate
Step 1 of 1: 4-hydroxy-3-methylbut-2-enyl diphosphate reductase (EC 1.17.7.4). Genes: ispH (DFR39_10687, A0A4R6N1E9)
  isopentenyl diphosphate + 2 oxidized [2Fe-2S]-[ferredoxin] + H2O = (2E)-4-hydroxy-3-methylbut-2-enyl diphosphate + 2 reduced [2Fe-2S]-[ferredoxin] + 2 H(+) [RHEA:24488]
  dimethylallyl diphosphate + 2 oxidized [2Fe-2S]-[ferredoxin] + H2O = (2E)-4-hydroxy-3-methylbut-2-enyl diphosphate + 2 reduced [2Fe-2S]-[ferredoxin] + 2 H(+) [RHEA:24825]

Pathway: dimethylallyl diphosphate biosynthesis (isoprenoid biosynthesis) in Roseateles asaccharophilus.
